# Protein homeostasis > ubiquitin-proteasome system > ubiquitin-fold protein conjugation > ubiquitin conjugation (ubiquitylation) > ubiquitin-ligase E3 activities > RING-domain E3 ligase activities > E3 ubiquitin ligase (DA2)

Organism: Brassica rapa
Source: MapMan bin assignment (PLAZA 5.0)

Genes assigned to this bin (4):
- BraA06t24463Z
- BraA07t30396Z
- BraA07t31880Z
- BraA02t07222Z

Identifier: 19.2.2.1.4.3.6
Parent bin: Protein homeostasis > ubiquitin-proteasome system > ubiquitin-fold protein conjugation > ubiquitin conjugation (ubiquitylation) > ubiquitin-ligase E3 activities > RING-domain E3 ligase activities
